A KEGG organism pathway
Organism: Oxynema acuminatum (Prokaryotes > Bacteria > Cyanobacteriota > Oxynema)
Derived from the reference map by orthology, which does not show that the pathway is active here.

## Interactions and regulation (reference wiring, genes placed by orthology)
* Key: -> activation, -| inhibition, => induced expression, =| repressed expression, --- binding, -+- dissociation, ..> indirect effect, -/- lost interaction, ... state change.
* Sulfate/Thiosulfate is linked to the complex of Oscil6304_1770 [cysA] + Oscil6304_1768 [cysW] + Oscil6304_1769 [cysU] (relation type not given)
* Orthophosphate is linked to the complex of Oscil6304_2783 [pstB]/Oscil6304_2792 [pstB] + Oscil6304_2793 [pstA] + Oscil6304_2782 [pstC]/Oscil6304_2794 [pstC] + Oscil6304_1866 [pstS] group (Oscil6304_1866 [pstS], Oscil6304_1879 [pstS], Oscil6304_2781 [pstS], Oscil6304_2795 [pstS], Oscil6304_2798 [pstS], Oscil6304_3991 [pstS], Oscil6304_4204 [pstS]) (relation type not given)
* Nitrate/Nitrite/Cyanate is linked to Oscil6304_3678 [nrtA] (relation type not given)
* Lipopolysaccharide is linked to the complex of Oscil6304_5087 [wzt]/Oscil6304_5162 [wzt] + Oscil6304_5088 [wzm]/Oscil6304_5161 [wzm] (relation type not given)
* Spermidine/Putrescine is linked to the complex of Oscil6304_0997 [potA] + Oscil6304_0994 [potB] + Oscil6304_0995 [potD] (relation type not given)
* Fe3+ is linked to the complex of Oscil6304_1202 [afuC] + Oscil6304_1203 [afuB] + Oscil6304_1204 [afuA]/Oscil6304_1205 [afuA] (relation type not given)
* Molybdate is linked to the complex of Oscil6304_0596 [modB] + Oscil6304_0595 [modA] (relation type not given)
* L-Amino acid is linked to the complex of Oscil6304_2706 [aapP] + Oscil6304_2704 [aapM] + Oscil6304_2703 [aapQ] + Oscil6304_2701 [aapJ] (relation type not given)
* Lipopolysaccharide is linked to the complex of Oscil6304_2249 [lptB] + Oscil6304_2247 [lptG] (relation type not given)
* Maltose/Maltodextrin is linked to Oscil6304_0343 [msmX]/Oscil6304_3892 [msmX] (relation type not given)
* Betaine/Choline/L-Proline is linked to the complex of Oscil6304_2144 [opuA] + Oscil6304_2145 [opuBD] + Oscil6304_2146 [opuC] (relation type not given)
* Galactose oligosaccharide/Cyclomaltodextrin/Maltodextrin is linked to Oscil6304_0343 [msmX]/Oscil6304_3892 [msmX] (relation type not given)
* Melibiose/Raffinose/Isomaltotriose is linked to Oscil6304_0343 [msmX]/Oscil6304_3892 [msmX] (relation type not given)
* Mannitol/D-Sorbitol is linked to Oscil6304_0343 [msmX]/Oscil6304_3892 [msmX] (relation type not given)
* Urea is linked to the complex of Oscil6304_3411 [urtE] + Oscil6304_3412 [urtD] + Oscil6304_3413 [urtC] + Oscil6304_3414 [urtB] + Oscil6304_3415 [urtA] (relation type not given)
* Sucrose/Maltose/alpha,alpha-Trehalose is linked to Oscil6304_0343 [msmX]/Oscil6304_3892 [msmX] (relation type not given)
* Cellobiose is linked to Oscil6304_0343 [msmX]/Oscil6304_3892 [msmX] (relation type not given)
* Chitobiose is linked to the complex of Oscil6304_1091 [chiG] + Oscil6304_5695 [chiF] + Oscil6304_2304 [chiE] (relation type not given)
* alpha-1,5-L-Arabinobiose/alpha-1,5-L-Arabinotriose/alpha-1,5-L-Arabinotetraose is linked to Oscil6304_0343 [msmX]/Oscil6304_3892 [msmX] (relation type not given)
* Chitobiose is linked to Oscil6304_0343 [msmX]/Oscil6304_3892 [msmX] (relation type not given)
* Phospholipid is linked to the complex of Oscil6304_2421 [mlaF] + Oscil6304_4579 [mlaE] + Oscil6304_2420 [mlaD] (relation type not given)
* D-Glucose/D-Mannose is linked to Oscil6304_0343 [msmX]/Oscil6304_3892 [msmX] (relation type not given)
* Zinc cation is linked to the complex of Oscil6304_5241 [znuC] + Oscil6304_5243 [znuB] + Oscil6304_5240 [znuA] (relation type not given)
* Cobalt ion is linked to the complex of Oscil6304_5669 [cbiQ] + Oscil6304_5668 [cbiM] + Oscil6304_5671 [cbiO] (relation type not given)
* Nickel is linked to the complex of Oscil6304_5669 [cbiQ] + Oscil6304_5668 [cbiM] + Oscil6304_5671 [cbiO] (relation type not given)
* Biotin is linked to Oscil6304_1133 [bioY] (relation type not given)
* Biotin is linked to the complex of Oscil6304_4591 [ecfT] + Oscil6304_1896 [ecfA1] + Oscil6304_1133 [bioY] + Oscil6304_3141 [ecfA2] (relation type not given)

## Genes
* Oscil6304_1771: sulfate/thiosulfate-binding protein [K23163]
* Oscil6304_1773: sulfate/thiosulfate-binding protein [K23163]
* Oscil6304_1769: sulfate ABC transporter, permease protein CysT [K02046]
* Oscil6304_1768: sulfate ABC transporter, permease protein CysW [K02047]
* Oscil6304_1770: sulfate ABC transporter, ATP-binding protein [K02045; EC 7.3.2.3]
* Oscil6304_3678: ABC-type nitrate/sulfonate/bicarbonate transport system, periplasmic component [K15576]
* Oscil6304_0595: molybdenum ABC transporter, periplasmic molybdate-binding protein [K02020]
* Oscil6304_0596: molybdate ABC transporter, permease protein [K02018]
* Oscil6304_1204: ABC-type Fe3+ transport system, periplasmic component [K02012]
* Oscil6304_1205: ABC-type Fe3+ transport system, periplasmic component [K02012]
* Oscil6304_1203: ABC-type Fe3+ transport system, permease component [K02011]
* Oscil6304_1202: ABC-type spermidine/putrescine transport system, ATPase component [K02010; EC 7.2.2.7]
* Oscil6304_0995: spermidine/putrescine-binding periplasmic protein [K11069]
* Oscil6304_0994: ABC-type spermidine/putrescine transport system, permease component I [K11071]
* Oscil6304_0997: spermidine/putrescine ABC transporter ATP-binding subunit [K11072; EC 7.6.2.11]
* Oscil6304_2146: periplasmic glycine betaine/choline-binding (lipo)protein of an ABC-type transport system (osmoprotectant binding protein) [K05845]
* Oscil6304_2145: ABC-type proline/glycine betaine transport system, permease component [K05846]
* Oscil6304_2144: ABC-type proline/glycine betaine transport system, ATPase component [K05847; EC 7.6.2.9]
* Oscil6304_0343: carbohydrate ABC transporter ATP-binding protein, CUT1 family [K10112; EC 7.5.2.-]
* Oscil6304_3892: carbohydrate ABC transporter ATP-binding protein, CUT1 family [K10112; EC 7.5.2.-]
* Oscil6304_2304: carbohydrate ABC transporter substrate-binding protein, CUT1 family [K17244]
* Oscil6304_5695: carbohydrate ABC transporter membrane protein 1, CUT1 family [K17245]
* Oscil6304_1091: ABC-type sugar transport system, permease component [K17246]
* Oscil6304_2420: ABC-type transport system involved in resistance to organic solvents, periplasmic component [K02067]
* Oscil6304_4579: conserved hypothetical integral membrane protein [K02066]
* Oscil6304_2421: ABC-type transport system involved in resistance to organic solvents, ATPase component [K02065]
* Oscil6304_1866: phosphate ABC transporter substrate-binding protein, PhoT family [K02040]
* Oscil6304_1879: ABC-type phosphate transport system, periplasmic component [K02040]
* Oscil6304_2781: phosphate ABC transporter substrate-binding protein, PhoT family [K02040]
* Oscil6304_2795: phosphate ABC transporter substrate-binding protein, PhoT family [K02040]
* Oscil6304_2798: phosphate ABC transporter substrate-binding protein, PhoT family [K02040]
* Oscil6304_3991: phosphate ABC transporter substrate-binding protein, PhoT family [K02040]
* Oscil6304_4204: phosphate ABC transporter substrate-binding protein, PhoT family [K02040]
* Oscil6304_2782: phosphate ABC transporter, permease protein PstA/phosphate ABC transporter, permease protein PstC [K02037]
* Oscil6304_2794: phosphate ABC transporter membrane protein 1, PhoT family [K02037]
* Oscil6304_2793: phosphate ABC transporter membrane protein 2, PhoT family [K02038]
* Oscil6304_2783: ABC-type phosphate transport system, ATPase component [K02036; EC 7.3.2.1]
* Oscil6304_2792: phosphate ABC transporter ATP-binding protein, PhoT family [K02036; EC 7.3.2.1]
* Oscil6304_2701: periplasmic component of amino acid ABC-type transporter/signal transduction system [K09969]
* Oscil6304_2703: neutral amino acid ABC transporter membrane protein [K09970]
* Oscil6304_2704: amine acid ABC transporter, permease protein, 3-TM region, His/Glu/Gln/Arg/opine family [K09971]
* Oscil6304_2706: ABC-type polar amino acid transport system, ATPase component [K09972; EC 7.4.2.1]
* Oscil6304_3415: urea-binding protein [K11959]
* Oscil6304_3414: urea ABC transporter membrane protein [K11960]
* Oscil6304_3413: urea ABC transporter membrane protein [K11961]
* Oscil6304_3412: urea ABC transporter ATP-binding protein [K11962]
* Oscil6304_3411: urea ABC transporter ATP-binding protein [K11963]
* Oscil6304_5240: ABC-type metal ion transport system, periplasmic component/surface adhesin [K09815]
* Oscil6304_5243: ABC-type Mn2+/Zn2+ transport system, permease component [K09816]
* Oscil6304_5241: ATPase component of Mn/Zn ABC-type transporter [K09817; EC 7.2.2.20]
* Oscil6304_5668: ABC-type Co2+ transport system, permease component [K02007]
* Oscil6304_5669: cobalt ABC transporter, permease protein CbiQ [K02008]
* Oscil6304_5671: ABC-type cobalt transport system, ATPase component [K02006]
* Oscil6304_5667: hypothetical protein [K16915]
* Oscil6304_1133: hypothetical protein [K03523]
* Oscil6304_4591: ABC-type cobalt transport system, permease component CbiQ [K16785]
* Oscil6304_1896: ABC-type cobalt transport system, ATPase component [K16786; EC 7.-.-.-]
* Oscil6304_3141: ABC-type cobalt transport system, ATPase component [K16787; EC 7.-.-.-]
* Oscil6304_5088: ABC-type polysaccharide/polyol phosphate export systems, permease component [K09690]
* Oscil6304_5161: ABC-type polysaccharide/polyol phosphate export systems, permease component [K09690]
* Oscil6304_5087: ABC-type polysaccharide/polyol phosphate transport system, ATPase component [K09691; EC 7.5.2.14]
* Oscil6304_5162: ABC-type polysaccharide/polyol phosphate transport system, ATPase component [K09691; EC 7.5.2.14]
* Oscil6304_2247: putative permease [K11720]
* Oscil6304_2249: ABC-type (unclassified) transport system, ATPase component [K06861; EC 7.5.2.5]
* Oscil6304_1956: ABC-type multidrug transport system, ATPase and permease component [K11085; EC 7.5.2.6]
* Oscil6304_4094: ABC-type multidrug transport system, ATPase and permease component [K18889]
* Oscil6304_3557: ABC-type multidrug transport system, ATPase and permease component [K18890]
* Oscil6304_0098: ABC-type bacteriocin/lantibiotic exporter with N-terminal double-glycine peptidase domain [K11004]
* Oscil6304_0524: ABC-type bacteriocin/lantibiotic exporter with N-terminal double-glycine peptidase domain [K11004]
* Oscil6304_0816: ABC-type uncharacterized transport system, permease and ATPase component [K02471]

Name of this pathway: ABC transporters - Oxynema acuminatum
KEGG pathway oac02010
Class: Environmental Information Processing > Membrane transport
